A KEGG organism pathway
Organism: Bradyrhizobium ottawaense (Prokaryotes > Bacteria > Alphaproteobacteria > Bradyrhizobium)
Derived from the reference map by orthology, which does not show that the pathway is active here.

## Reaction sequence 1 (genes listed for only part of it)
Step 1: Acetyl-CoA + Oxaloacetate <=> Citrate. Citrate + CoA <=> Acetyl-CoA + H2O + Oxaloacetate (R00351, EC 2.3.3.1). Catalysed by citrate synthase: CIT37_13885, CIT37_13890, gltA (CIT37_29995).
Step 2: Citrate <=> cis-Aconitate. Citrate <=> cis-Aconitate + H2O (R01325, EC 4.2.1.3). Catalysed by aconitate hydratase: acnA (CIT37_12110).
Step 3: cis-Aconitate <=> Isocitrate. Isocitrate <=> cis-Aconitate + H2O (R01900, EC 4.2.1.3). Catalysed by aconitate hydratase: acnA.
Step 4: Isocitrate => Glyoxylate. Isocitrate <=> Succinate + Glyoxylate (R00479, EC 4.1.3.1). Catalysed by isocitrate/methylisocitrate lyase: CIT37_00355.
Step 5: Acetyl-CoA + Glyoxylate => (S)-Malate. (S)-Malate + CoA <=> Acetyl-CoA + H2O + Glyoxylate (R00472, EC 2.3.3.9). Catalysed by malate synthase: CIT37_06105. Alternatively: L-Malyl-CoA <=> Acetyl-CoA + Glyoxylate (R00473, EC 4.1.3.24). Catalysed by malyl-CoA/(S)-citramalyl-CoA lyase: CIT37_18285. Then: L-Malyl-CoA + H2O <=> (S)-Malate + CoA (R10612). No gene is listed for this reaction.
Step 6: (S)-Malate <=> Oxaloacetate. (S)-Malate + NAD+ <=> Oxaloacetate + NADH + H+ (R00342, EC 1.1.1.37). Catalysed by malate dehydrogenase: mdh (CIT37_12170).

## Reaction sequence 2
Step 1: Propanoyl-CoA => (S)-Methylmalonyl-CoA. ATP + Propanoyl-CoA + HCO3- <=> ADP + Orthophosphate + (S)-Methylmalonyl-CoA (R01859, EC 6.4.1.3). Catalysed by propionyl-CoA carboxylase alpha subunit: CIT37_06815, CIT37_28000; propionyl-CoA carboxylase beta subunit: CIT37_06820, CIT37_27545.
Step 2: (S)-Methylmalonyl-CoA => (R)-Methylmalonyl-CoA. (R)-Methylmalonyl-CoA <=> (S)-Methylmalonyl-CoA (R02765, EC 5.1.99.1). Catalysed by methylmalonyl-CoA/ethylmalonyl-CoA epimerase: mce (CIT37_29670).
Step 3: (R)-Methylmalonyl-CoA <=> Succinyl-CoA (R00833, EC 5.4.99.2). Catalysed by methylmalonyl-CoA mutase: scpA (CIT37_06805), CIT37_06810, CIT37_38310, scpA (CIT37_38320).

## Reaction sequence 3 (genes listed for only part of it)
Step 1: D-Ribulose 1,5-bisphosphate => 2-Phosphoglycolate + 3-Phospho-D-glycerate. D-Ribulose 1,5-bisphosphate + Oxygen <=> 3-Phospho-D-glycerate + 2-Phosphoglycolate (R03140, EC 4.1.1.39). Catalysed by ribulose-bisphosphate carboxylase large chain: CIT37_40735; ribulose-bisphosphate carboxylase small chain: CIT37_40730.
Step 2: 2-Phosphoglycolate => Glycolate. 2-Phosphoglycolate + H2O <=> Glycolate + Orthophosphate (R01334, EC 3.1.3.18). Catalysed by phosphoglycolate phosphatase: CIT37_28415, CIT37_03925, CIT37_30615, CIT37_35150.
Step 3: Glycolate + Oxygen <=> Glyoxylate + Hydrogen peroxide (R00475, EC 1.1.3.15). Catalysed by glycolate dehydrogenase FAD-linked subunit: CIT37_17485; glycolate dehydrogenase FAD-binding subunit: CIT37_17490; glycolate dehydrogenase iron-sulfur subunit: glcF (CIT37_17495).
Step 4: Hydrogen peroxide => Oxygen. 2 Hydrogen peroxide <=> Oxygen + 2 H2O (R00009, EC 1.11.1.6). Catalysed by catalase: CIT37_35780.
Step 5: From the product of step 3: Glyoxylate + L-Glutamate => 2-Oxoglutarate + Glycine. Glycine + 2-Oxoglutarate <=> Glyoxylate + L-Glutamate (R00372, EC 2.6.1.44). Catalysed by alanine-glyoxylate transaminase / serine-glyoxylate transaminase / serine-pyruvate transaminase: CIT37_24060, CIT37_12550.
- Alternative to step 5: Glyoxylate => Glycine. L-Alanine + Glyoxylate <=> Pyruvate + Glycine (R00369, EC 2.6.1.44). Catalysed by alanine-glyoxylate transaminase / serine-glyoxylate transaminase / serine-pyruvate transaminase: CIT37_24060, CIT37_12550.
Step 6: Glycine => L-Serine. 5,10-Methylenetetrahydrofolate + Glycine + H2O <=> Tetrahydrofolate + L-Serine (R00945, EC 2.1.2.1). Catalysed by glycine hydroxymethyltransferase: glyA (CIT37_28970).
Step 7: L-Serine + Glyoxylate <=> Hydroxypyruvate + Glycine (R00588, EC 2.6.1.45). Catalysed by alanine-glyoxylate transaminase / serine-glyoxylate transaminase / serine-pyruvate transaminase: CIT37_24060, CIT37_12550.
Step 8: Hydroxypyruvate => D-Glycerate. D-Glycerate + NAD+ <=> Hydroxypyruvate + NADH + H+ (R01388, EC 1.1.1.26, 1.1.1.81). Catalysed by glyoxylate reductase: CIT37_10420; glyoxylate/hydroxypyruvate reductase: CIT37_19260, CIT37_21060. Alternatively: D-Glycerate + NADP+ <=> Hydroxypyruvate + NADPH + H+ (R01392, EC 1.1.1.79, 1.1.1.81). Catalysed by glyoxylate/hydroxypyruvate reductase: CIT37_19260, CIT37_21060.
Step 9: D-Glycerate => 3-Phospho-D-glycerate. Reaction R01514. No gene is listed for this step.
Step 10: From the product of step 7: Glycine => Ammonia. Glycine + Tetrahydrofolate + NAD+ <=> 5,10-Methylenetetrahydrofolate + Ammonia + CO2 + NADH + H+ (R01221, EC 1.4.1.27). Catalysed by glycine cleavage system P protein (glycine dehydrogenase): gcvP (CIT37_25535); dihydrolipoyl dehydrogenase: lpdA (CIT37_06825), lpdA (CIT37_12205), lpdA (CIT37_30280), lpdA (CIT37_35895); glycine cleavage system T protein (aminomethyltransferase): gcvT (CIT37_25545); glycine cleavage system H protein: gcvH (CIT37_25540).

## Reaction sequence 4 (genes listed for only part of it)
Step 1: Acetyl-CoA => Acetoacetyl-CoA. 2 Acetyl-CoA <=> CoA + Acetoacetyl-CoA (R00238, EC 2.3.1.16, 2.3.1.9). Catalysed by acetyl-CoA C-acetyltransferase: CIT37_15895, CIT37_06445, CIT37_34240, CIT37_34390, CIT37_27630, CIT37_36390, CIT37_16720, CIT37_38920, CIT37_00495, CIT37_13590, CIT37_18235, CIT37_35885, CIT37_23380, CIT37_35460, CIT37_35480.
Step 2: Acetoacetyl-CoA => (R)-3-Hydroxybutanoyl-CoA. (R)-3-Hydroxybutanoyl-CoA + NADP+ <=> Acetoacetyl-CoA + NADPH + H+ (R01977, EC 1.1.1.36). Catalysed by acetoacetyl-CoA reductase: phbB (CIT37_13595), phbB (CIT37_35880).
Step 3: (R)-3-Hydroxybutanoyl-CoA => Crotonoyl-CoA. Reaction R03027. No gene is listed for this step.
Step 4: Crotonoyl-CoA => (2S)-Ethylmalonyl-CoA. Reaction R09291. No gene is listed for this step.
Step 5: (2S)-Ethylmalonyl-CoA <=> (2R)-Ethylmalonyl-CoA (R09979, EC 5.1.99.1). Catalysed by methylmalonyl-CoA/ethylmalonyl-CoA epimerase: mce.
Step 6: (2R)-Ethylmalonyl-CoA => (2S)-Methylsuccinyl-CoA. Reaction R09292. No gene is listed for this step.
Step 7: (2S)-Methylsuccinyl-CoA => 2-Methylfumaryl-CoA. Reaction R09293. No gene is listed for this step.
Step 8: 2-Methylfumaryl-CoA => L-erythro-3-Methylmalyl-CoA. Reaction R05076. No gene is listed for this step.
Step 9: L-erythro-3-Methylmalyl-CoA => Propanoyl-CoA + Glyoxylate. Propanoyl-CoA + Glyoxylate <=> L-erythro-3-Methylmalyl-CoA (R00934, EC 4.1.3.24). Catalysed by malyl-CoA/(S)-citramalyl-CoA lyase: CIT37_18285.
Step 10: Glyoxylate <=> L-Malyl-CoA. Reaction R00473 (CIT37_18285), as in step 5 of reaction sequence 1.
Step 11: L-Malyl-CoA => (S)-Malate. Reaction R10612. No gene is listed for this step.
Step 12: From the product of step 9: Propanoyl-CoA => (S)-Methylmalonyl-CoA. Reaction R01859 (CIT37_06815, CIT37_28000, CIT37_06820, CIT37_27545), as in step 1 of reaction sequence 2.
Step 13: (S)-Methylmalonyl-CoA => (R)-Methylmalonyl-CoA. Reaction R02765 (mce), as in step 2 of reaction sequence 2.
Step 14: (R)-Methylmalonyl-CoA => Succinyl-CoA. Reaction R00833 (scpA, CIT37_06810, CIT37_38310), as in step 3 of reaction sequence 2.

## Further reactions
- Glyoxylate => 2-Hydroxy-3-oxopropanoate. 2 Glyoxylate <=> 2-Hydroxy-3-oxopropanoate + CO2 (R00013, EC 4.1.1.47). Catalysed by tartronate-semialdehyde synthase: gcl (CIT37_37650).
- Formate <=> CO2. Formate + NAD+ <=> H+ + CO2 + NADH (R00519, EC 1.17.1.9). Catalysed by formate dehydrogenase major subunit: CIT37_36310, fdhF (CIT37_01450), fdhF (CIT37_37840); formate dehydrogenase iron-sulfur subunit: CIT37_37835, fdh3B (CIT37_36305); formate dehydrogenase subunit delta: CIT37_37850; formate dehydrogenase subunit gamma: CIT37_37830, CIT37_36300; formate dehydrogenase beta subunit: CIT37_01455.
- Oxalyl-CoA => Formyl-CoA. Oxalyl-CoA <=> Formyl-CoA + CO2 (R01908, EC 4.1.1.8). Catalysed by oxalyl-CoA decarboxylase: oxc (CIT37_37695).
- Formyl-CoA => Oxalyl-CoA + Formate. Formyl-CoA + Oxalate <=> Formate + Oxalyl-CoA (R07290, EC 2.8.3.16). Catalysed by formyl-CoA transferase: frc (CIT37_37700).
- Glycolate <=> Glyoxylate. Glycolate + NADP+ <=> Glyoxylate + NADPH + H+ (R00465, EC 1.1.1.79). Catalysed by glyoxylate/hydroxypyruvate reductase: CIT37_19260, CIT37_21060.
- Glycolate => Glyoxylate. Glycolate + Acceptor <=> Glyoxylate + Reduced acceptor (R00476, EC 1.1.99.14). Catalysed by glycolate dehydrogenase FAD-linked subunit: CIT37_17485; glycolate dehydrogenase FAD-binding subunit: CIT37_17490; glycolate dehydrogenase iron-sulfur subunit: glcF.
- Glycolate <=> Glyoxylate. Glycolate + NAD+ <=> Glyoxylate + NADH + H+ (R00717, EC 1.1.1.26). Catalysed by glyoxylate reductase: CIT37_10420.
- L-Glutamate => L-Glutamine. ATP + L-Glutamate + Ammonia <=> ADP + Orthophosphate + L-Glutamine (R00253, EC 6.3.1.2). Catalysed by glutamine synthetase: CIT37_33160, CIT37_02575, glnA (CIT37_29425), CIT37_08920.
- Hydroxypyruvate <=> 2-Hydroxy-3-oxopropanoate (R01394, EC 5.3.1.22). Catalysed by hydroxypyruvate isomerase: hyi (CIT37_37645).
- D-Glycerate <=> 2-Hydroxy-3-oxopropanoate. D-Glycerate + NAD+ <=> 2-Hydroxy-3-oxopropanoate + NADH + H+ (R01745, EC 1.1.1.60). Catalysed by 2-hydroxy-3-oxopropionate reductase: CIT37_37640.
- D-Glycerate <=> 2-Hydroxy-3-oxopropanoate. D-Glycerate + NADP+ <=> 2-Hydroxy-3-oxopropanoate + NADPH + H+ (R01747, EC 1.1.1.60). Catalysed by 2-hydroxy-3-oxopropionate reductase: CIT37_37640.
- D-Glycerate => 2-Phospho-D-glycerate. D-Glycerate + ATP <=> 2-Phospho-D-glycerate + ADP (R08572, EC 2.7.1.165). Catalysed by glycerate 2-kinase: CIT37_06500.
- Acetate => Acetyl-CoA. ATP + Acetate + CoA <=> AMP + Diphosphate + Acetyl-CoA (R00235, EC 6.2.1.1). Catalysed by acetyl-CoA synthetase: acs (CIT37_11545), CIT37_18395, CIT37_34195.
- 4-Hydroxy-2-oxoglutarate <=> Pyruvate + Glyoxylate (R00470, EC 4.1.3.42). Catalysed by 2-dehydro-3-deoxyphosphogluconate aldolase / (4S)-4-hydroxy-2-oxoglutarate aldolase: eda (CIT37_34395).
- N-Formylderivatives => Formate. Formamide + H2O <=> Formate + Ammonia (R00524, EC 3.5.1.49). Catalysed by formamidase: fmdA (CIT37_09465).
- N-Formylderivatives => Formate. 10-Formyltetrahydrofolate + H2O <=> Formate + Tetrahydrofolate (R00944, EC 3.5.1.10). Catalysed by formyltetrahydrofolate deformylase: purU (CIT37_24515), purU (CIT37_38020).
- N-Formylderivatives => Formate. L-Formylkynurenine + H2O <=> Formate + L-Kynurenine (R01959, EC 3.5.1.9). Catalysed by arylformamidase: CIT37_33235.
- meso-Tartaric acid <=> 2-Hydroxy-3-oxosuccinate. meso-Tartaric acid + NAD+ <=> 2-Hydroxy-3-oxosuccinate + NADH + H+ (R02545, EC 1.1.1.93). Catalysed by tartrate dehydrogenase/decarboxylase / D-malate dehydrogenase: CIT37_39025, CIT37_21755.
- (R,R)-Tartaric acid <=> 2-Hydroxy-3-oxosuccinate. (R,R)-Tartaric acid + NAD+ <=> 2-Hydroxy-3-oxosuccinate + NADH + H+ (R06180, EC 1.1.1.93). Catalysed by tartrate dehydrogenase/decarboxylase / D-malate dehydrogenase: CIT37_39025, CIT37_21755.

The pathway described above: Glyoxylate and dicarboxylate metabolism - Bradyrhizobium ottawaense
KEGG pathway bot00630
Class: Metabolism > Carbohydrate metabolism

## Modules complete in this genome
- Glyoxylate cycle (M00012)
- Propanoyl-CoA metabolism, propanoyl-CoA => succinyl-CoA (M00741)
- Glycine cleavage system (M00621)
